One subsystem of EMBL GEMs Bacillus manliponensis JCM 15802, a genome-scale metabolic model of Bacillus manliponensis JCM 15802: 7 reactions and 9 genes.
The model file names no subsystems; reactions are grouped by the subsystem or pathway that their identifiers have in BiGG, VMH, KEGG or MetaCyc, so a group may be only a fragment of its pathway.

reaction | equation | compartment | EC | gene rule | PMID
3-hydroxyacyl-CoA dehydratase (3-hydroxyisobutyryl-CoA) (mitochondria) | H2O + 2-Methylprop-2-enoyl-CoA → (S)-3-Hydroxyisobutyryl-CoA | cytosol | 4.2.1.17 | - | -
2 Methylprop 2 enoyl CoA  2 Methylbut 2 enoyl CoA | H2O + Trans-2-Methylbut-2-enoyl-CoA ⇌ (S)-3-Hydroxy-2-methylbutyryl-CoA | cytosol | 4.2.1.17 | WP_034639871.1 or WP_034641484.1 | -
3 hydroxyacyl CoA dehydrogenase  2 Methylacetoacetyl CoA | NAD+ + (S)-3-Hydroxy-2-methylbutyryl-CoA ⇌ H+ + NADH + 2-Methyl-3-acetoacetyl-CoA | cytosol | 1.1.1.35 | WP_034634805.1 | -
2-Methylacetyl-CoA thiolase | CoA + 2-Methyl-3-acetoacetyl-CoA → Acetyl-CoA + Propanoyl-CoA | cytosol | 2.3.1.9 | WP_034634803.1 or WP_034635891.1 | -
2-oxoisovalerate dehydrogenase (acylating; 4-methyl-2-oxopentaoate) | 4-Methyl-2-oxopentanoate + CoA + NAD+ → CO2 + NADH + Isovaleryl-CoA | cytosol | 1.2.1.25 | WP_034636147.1 and WP_034636148.1 and WP_034636149.1 and WP_034636150.1 | -
2-oxoisovalerate dehydrogenase (acylating; 3-methyl-2-oxobutanoate) | 3-Methyl-2-oxobutanoate + CoA + NAD+ → CO2 + NADH + Isobutyryl-CoA | cytosol | 1.2.1.25 | WP_034636147.1 and WP_034636148.1 and WP_034636149.1 and WP_034636150.1 | -
2-oxoisovalerate dehydrogenase (acylating; 3-methyl-2-oxopentanoate) | (S)-3-Methyl-2-oxopentanoate + CoA + NAD+ → CO2 + NADH + 2-Methylbutanoyl-CoA | cytosol | 1.2.1.25 | WP_034636147.1 and WP_034636148.1 and WP_034636149.1 and WP_034636150.1 | -

Genes: WP_034639871.1, WP_034641484.1, WP_034634805.1, WP_034634803.1, WP_034635891.1, WP_034636147.1, WP_034636148.1, WP_034636149.1, WP_034636150.1

Subsystem: Valine, leucine and isoleucine degradation